AGORA2 Clostridium aerotolerans DSM 5434: Folate metabolism
Organism: Clostridium aerotolerans DSM 5434
14 reactions and 13 genes.

- chorismate + L-glutamine => 4-amino-4-deoxychorismate + L-glutamate in the cytosol. 4-amino-4-deoxychorismate synthase (EC 2.6.1.85), encoded by T546_RS0118210.
- ATP + Dihydropteroate + L-glutamate => ADP + 7,8-Dihydrofolate + proton + hydrogenphosphate in the cytosol. dihydrofolate synthase (EC 6.3.2.12), encoded by T546_RS0101420 and T546_RS0101420.
- 7,8-Dihydrofolate + Nicotinamide adenine dinucleotide phosphate <=> Folate + Nicotinamide adenine dinucleotide phosphate - reduced in the cytosol. dihydrofolate reductase (EC 1.5.1.3), encoded by T546_RS0103155 or T546_RS0106240.
- 7,8-Dihydrofolate + proton + Nicotinamide adenine dinucleotide phosphate - reduced <=> Nicotinamide adenine dinucleotide phosphate + 5,6,7,8-Tetrahydrofolate in the cytosol. Dihydrofolate Reductase (EC 1.5.1.3), encoded by T546_RS0103155 or T546_RS0106240.
- ATP + L-glutamate + 5,6,7,8-Tetrahydrofolate => ADP + proton + hydrogenphosphate + Tetrahydrofolyl-[Glu](2) in the cytosol. TetrahydrofolateL-glutamate gamma-ligase (ADP-forming) (EC 6.3.2.17), encoded by T546_RS0101420 and T546_RS0101420.
- ATP + Formate + 5,6,7,8-Tetrahydrofolate => 10-Formyltetrahydrofolate + ADP + hydrogenphosphate in the cytosol. Formate-Tetrahydrofolate Ligase (EC 6.3.2.17), encoded by T546_RS0108510.
- 10-Formyltetrahydrofolate + ATP + 4 L-glutamate => 10-formyltetrahydrofolate-[Glu](5) + ADP + 3 Water + proton + hydrogenphosphate in the cytosol. Folylpolyglutamate Synthetase (10Fthf) (EC 6.3.2.17), encoded by T546_RS0101420 and T546_RS0101420.
- Water + 5,10-Methenyltetrahydrofolate <=> 10-Formyltetrahydrofolate + proton in the cytosol. Methenyltetrahydrofolate Cyclohydrolase (EC 3.5.4.9), encoded by T546_RS0108510 or (T546_RS0115880 and T546_RS0115880).
- 7,8-dihydroneopterin 3-triphosphate(4-) + 3 Water => Dihydroneopterin + 2 proton + 3 hydrogenphosphate in the cytosol. alkaline phosphatase (Dihydroneopterin) (EC 3.1.3.1), encoded by T546_RS0109075 or T546_RS22920 or T546_RS0102075.
- meso-2,6-Diaminoheptanedioate + Water + Nicotinamide adenine dinucleotide phosphate <=> proton + L-2-Amino-6-oxopimelate + Nicotinamide adenine dinucleotide phosphate - reduced + Ammonium in the cytosol. Meso-diaminopimelate D-dehydrogenase (EC 1.4.1.16), encoded by T546_RS0116805.
- 5-Formiminotetrahydrofolate + 2 proton <=> 5,10-Methenyltetrahydrofolate + Ammonium in the cytosol. Formiminotetrahydrofolate Cyclodeaminase (Ec 4.3.1.4) (EC 3.2.1.18), encoded by T546_RS0115885.
- 5,10-Methylenetetrahydrofolate + Nicotinamide adenine dinucleotide phosphate <=> 5,10-Methenyltetrahydrofolate + Nicotinamide adenine dinucleotide phosphate - reduced in the cytosol. Methylenetetrahydrofolate Dehydrogenase (NADP) (EC 1.5.1.5), encoded by T546_RS0115880 and T546_RS0115880.
- 5-formyltetrahydrofolate(2-) + ATP => ADP + 5,10-Methenyltetrahydrofolate + hydrogenphosphate in the cytosol. 5-Formethyltetrahydrofolate Cyclo-Ligase (EC 6.3.3.2), encoded by T546_RS23160.
- 5-Methyltetrahydrofolate + Nicotinamide adenine dinucleotide phosphate <=> 2 proton + 5,10-Methylenetetrahydrofolate + Nicotinamide adenine dinucleotide phosphate - reduced in the cytosol. methylenetetrahydrofolate reductase NADPH2 (EC 1.5.1.20), encoded by T546_RS0106285.

Genes: T546_RS0118210, T546_RS0109075, T546_RS22920, T546_RS0102075, T546_RS0116805, T546_RS0103155, T546_RS0106240, T546_RS0101420, T546_RS0115885, T546_RS23160, T546_RS0108510, T546_RS0106285, T546_RS0115880